A KEGG organism pathway
Organism: Pandoraea thiooxydans (Prokaryotes > Bacteria > Betaproteobacteria > Pandoraea)
The steps and any description are KEGG's general ones. This genome's genes are matched to them by orthology.

## Genes
ABW99_01315: aspartate racemase [K01779; EC 5.1.1.13]

Name of this pathway: Nonribosomal peptide structures - Pandoraea thiooxydans
KEGG pathway ptx01054
Class: Metabolism > Metabolism of terpenoids and polyketides
